One subsystem of AGORA2 Enterococcus gallinarum ERR2221342, a genome-scale metabolic model of Enterococcus gallinarum ERR2221342, version 2.01: 15 reactions and 10 genes.

1. alkaline phosphatase (Dihydroneopterin), EC 3.1.3.1
   7,8-dihydroneopterin 3-triphosphate(4-) + 3 Water -> Dihydroneopterin + 2 proton + 3 hydrogenphosphate  (cytosol)

2. dihydroneopterin aldolase, EC 4.1.2.25
   Dihydroneopterin -> 2-Amino-4-hydroxy-6-hydroxymethyl-7,8-dihydropteridine + glycolaldehyde  (cytosol)

3. dihydropteroate synthase, EC 2.5.1.15
   2-Amino-4-hydroxy-6-hydroxymethyl-7,8-dihydropteridine + 4-Aminobenzoate -> Dihydropteroate + Water  (cytosol)

4. dihydrofolate synthase, EC 6.3.2.12
   ATP + Dihydropteroate + L-glutamate -> ADP + 7,8-Dihydrofolate + proton + hydrogenphosphate  (cytosol)
   Genes: (ERR2221342.contigs.RAST.CDS.713 or ERR2221342.contigs.RAST.CDS.2900) and (ERR2221342.contigs.RAST.CDS.713 or ERR2221342.contigs.RAST.CDS.2900)

5. dihydrofolate reductase, EC 1.5.1.3
   7,8-Dihydrofolate + Nicotinamide adenine dinucleotide phosphate <-> Folate + Nicotinamide adenine dinucleotide phosphate - reduced  (cytosol)
   Genes: ERR2221342.contigs.RAST.CDS.2639 or ERR2221342.contigs.RAST.CDS.298

6. Dihydrofolate Reductase, EC 1.5.1.3
   7,8-Dihydrofolate + proton + Nicotinamide adenine dinucleotide phosphate - reduced <-> Nicotinamide adenine dinucleotide phosphate + 5,6,7,8-Tetrahydrofolate  (cytosol)
   Genes: ERR2221342.contigs.RAST.CDS.298 or ERR2221342.contigs.RAST.CDS.2639

7. TetrahydrofolateL-glutamate gamma-ligase (ADP-forming), EC 6.3.2.17
   ATP + L-glutamate + 5,6,7,8-Tetrahydrofolate -> ADP + proton + hydrogenphosphate + Tetrahydrofolyl-[Glu](2)  (cytosol)
   Genes: (ERR2221342.contigs.RAST.CDS.2900 or ERR2221342.contigs.RAST.CDS.713) and (ERR2221342.contigs.RAST.CDS.2900 or ERR2221342.contigs.RAST.CDS.713)

8. Formate-Tetrahydrofolate Ligase, EC 6.3.2.17
   ATP + Formate + 5,6,7,8-Tetrahydrofolate -> 10-Formyltetrahydrofolate + ADP + hydrogenphosphate  (cytosol)
   Genes: ERR2221342.contigs.RAST.CDS.1762 or ERR2221342.contigs.RAST.CDS.2906

9. Folylpolyglutamate Synthetase (10Fthf), EC 6.3.2.17
   10-Formyltetrahydrofolate + ATP + 4 L-glutamate -> 10-formyltetrahydrofolate-[Glu](5) + ADP + 3 Water + proton + hydrogenphosphate  (cytosol)
   Genes: (ERR2221342.contigs.RAST.CDS.2900 or ERR2221342.contigs.RAST.CDS.713) and (ERR2221342.contigs.RAST.CDS.713 or ERR2221342.contigs.RAST.CDS.2900)

10. Methenyltetrahydrofolate Cyclohydrolase, EC 3.5.4.9
   Water + 5,10-Methenyltetrahydrofolate <-> 10-Formyltetrahydrofolate + proton  (cytosol)
   Genes: (ERR2221342.contigs.RAST.CDS.1762 or ERR2221342.contigs.RAST.CDS.2906) or (ERR2221342.contigs.RAST.CDS.1386 and ERR2221342.contigs.RAST.CDS.1386)

11. Glutamate formiminotransferase (EC 2.1.2.5) @ Glutamate formyltransferase
   5-Formiminotetrahydrofolate + L-glutamate <-> N-Formimidoyl-L-glutamate + proton + 5,6,7,8-Tetrahydrofolate  (cytosol)
   Genes: ERR2221342.contigs.RAST.CDS.2908

12. Formiminotetrahydrofolate Cyclodeaminase (Ec 4.3.1.4), EC 3.2.1.18
   5-Formiminotetrahydrofolate + 2 proton <-> 5,10-Methenyltetrahydrofolate + Ammonium  (cytosol)
   Genes: ERR2221342.contigs.RAST.CDS.2907

13. Methylenetetrahydrofolate Dehydrogenase (NADP), EC 1.5.1.5
   5,10-Methylenetetrahydrofolate + Nicotinamide adenine dinucleotide phosphate <-> 5,10-Methenyltetrahydrofolate + Nicotinamide adenine dinucleotide phosphate - reduced  (cytosol)
   Genes: ERR2221342.contigs.RAST.CDS.1386 and ERR2221342.contigs.RAST.CDS.1386

14. 5-Formethyltetrahydrofolate Cyclo-Ligase, EC 6.3.3.2
   5-formyltetrahydrofolate(2-) + ATP -> ADP + 5,10-Methenyltetrahydrofolate + hydrogenphosphate  (cytosol)
   Genes: ERR2221342.contigs.RAST.CDS.2790

15. methylenetetrahydrofolate reductase NADPH2, EC 1.5.1.20
   5-Methyltetrahydrofolate + Nicotinamide adenine dinucleotide phosphate <-> 2 proton + 5,10-Methylenetetrahydrofolate + Nicotinamide adenine dinucleotide phosphate - reduced  (cytosol)

Genes: ERR2221342.contigs.RAST.CDS.2639, ERR2221342.contigs.RAST.CDS.298, ERR2221342.contigs.RAST.CDS.713, ERR2221342.contigs.RAST.CDS.2900, ERR2221342.contigs.RAST.CDS.2907, ERR2221342.contigs.RAST.CDS.2790, ERR2221342.contigs.RAST.CDS.1762, ERR2221342.contigs.RAST.CDS.2906, ERR2221342.contigs.RAST.CDS.2908, ERR2221342.contigs.RAST.CDS.1386

Subsystem: Folate metabolism